MELO3C017743 targets
Cucumis melo, PlantRegMap

Method: promoter scan with the factor's binding motif, no further support

Genes with the motif in their promoter (531):
MELO3C027058, MELO3C027226, MELO3C002348, MELO3C012274, MELO3C026165, MELO3C000930, MELO3C000639, MELO3C013769, MELO3C019985, MELO3C021160, MELO3C001969, MELO3C000164, MELO3C020476, MELO3C011552, MELO3C012406, MELO3C025109, MELO3C014060, MELO3C016257, MELO3C018288, MELO3C007090, MELO3C024232, MELO3C017751, MELO3C009425, MELO3C002238, MELO3C003906,
MELO3C021324, MELO3C025977, MELO3C000491, MELO3C018516, MELO3C012207, MELO3C027191, MELO3C006524, MELO3C002464, MELO3C015899, MELO3C000281, MELO3C008720, MELO3C009819, MELO3C023893, MELO3C026570, MELO3C010960, MELO3C020220, MELO3C000434, MELO3C018387, MELO3C010388, MELO3C027358, MELO3C020983, MELO3C000876, MELO3C014520, MELO3C000590, MELO3C020173,
MELO3C000151, MELO3C000063, MELO3C001079, MELO3C000621, MELO3C020231, MELO3C018474, MELO3C018588, MELO3C010667, MELO3C004144, MELO3C020291, MELO3C000857, MELO3C015644, MELO3C011561, MELO3C002241, MELO3C003461, MELO3C000463, MELO3C008142, MELO3C023384, MELO3C018343, MELO3C007358, MELO3C026954, MELO3C015325, MELO3C023561, MELO3C000057, MELO3C019870,
MELO3C022158, MELO3C021263, MELO3C014183, MELO3C019476, MELO3C002390, MELO3C002298, MELO3C000077, MELO3C011978, MELO3C023076, MELO3C012493, MELO3C023993, MELO3C000535, MELO3C014159, MELO3C010879, MELO3C000174, MELO3C019013, MELO3C000959, MELO3C000162, MELO3C026957, MELO3C014190, MELO3C005275, MELO3C019120, MELO3C010468, MELO3C014701, MELO3C009178,
MELO3C002437, MELO3C022430, MELO3C000297, MELO3C019219, MELO3C027405, MELO3C010851, MELO3C005469, MELO3C007342, MELO3C012215, MELO3C018966, MELO3C020117, MELO3C000475, MELO3C020977, MELO3C016433, MELO3C000591, MELO3C013540, MELO3C000878, MELO3C000529, MELO3C020649, MELO3C020854, MELO3C015251, MELO3C023208, MELO3C007911, MELO3C000197, MELO3C021785,
MELO3C004079, MELO3C000417, MELO3C020594, MELO3C010916, MELO3C009526, MELO3C016256, MELO3C005066, MELO3C014582, MELO3C027356, MELO3C018739, MELO3C015037, MELO3C018705, MELO3C017447, MELO3C026999, MELO3C011594, MELO3C026336, MELO3C000286, MELO3C000566, MELO3C000931, MELO3C018934, MELO3C010780, MELO3C027335, MELO3C015602, MELO3C023040, MELO3C004483,
MELO3C011292, MELO3C026801, MELO3C020971, MELO3C000345, MELO3C009850, MELO3C012639, MELO3C006556, MELO3C021483, MELO3C001213, MELO3C019528, MELO3C023606, MELO3C000246, MELO3C006015, MELO3C000550, MELO3C000405, MELO3C026200, MELO3C006589, MELO3C022613, MELO3C000898, MELO3C011262, MELO3C009525, MELO3C021121, MELO3C000659, MELO3C000401, MELO3C009528,
MELO3C020009, MELO3C004193, MELO3C008134, MELO3C026995, MELO3C015329, MELO3C006808, MELO3C008819, MELO3C012166, MELO3C000807, MELO3C019018, MELO3C002305, MELO3C015079, MELO3C026542, MELO3C025509, MELO3C000280, MELO3C014268, MELO3C016292, MELO3C001438, MELO3C013009, MELO3C013827, MELO3C023007, MELO3C014651, MELO3C000132, MELO3C025919, MELO3C000777,
MELO3C024167, MELO3C022017, MELO3C010324, MELO3C000469, MELO3C023898, MELO3C025304, MELO3C005190, MELO3C000576, MELO3C000245, MELO3C008541, MELO3C000988, MELO3C011112, MELO3C020807, MELO3C026247, MELO3C020008, MELO3C002433, MELO3C012859, MELO3C000167, MELO3C018746, MELO3C000493, MELO3C008751, MELO3C000440, MELO3C005342, MELO3C022904, MELO3C004532,
MELO3C025775, MELO3C023224, MELO3C020048, MELO3C001915, MELO3C012915, MELO3C016743, MELO3C002219, MELO3C000301, MELO3C016171, MELO3C011245, MELO3C002046, MELO3C012963, MELO3C013551, MELO3C000710, MELO3C027044, MELO3C001178, MELO3C013625, MELO3C026740, MELO3C027366, MELO3C006418, MELO3C000255, MELO3C015310, MELO3C003984, MELO3C017593, MELO3C000176,
MELO3C023598, MELO3C010681, MELO3C020483, MELO3C017465, MELO3C012304, MELO3C015188, MELO3C000304, MELO3C022459, MELO3C019046, MELO3C020826, MELO3C021919, MELO3C000689, MELO3C000676, MELO3C012333, MELO3C009566, MELO3C011102, MELO3C021445, MELO3C019720, MELO3C001046, MELO3C020018, MELO3C000419, MELO3C002349, MELO3C013450, MELO3C010925, MELO3C027343,
MELO3C013896, MELO3C000037, MELO3C013591, MELO3C000327, MELO3C006355, MELO3C014820, MELO3C015049, MELO3C015851, MELO3C000577, MELO3C000484, MELO3C015720, MELO3C014359, MELO3C023887, MELO3C000316, MELO3C000270, MELO3C003131, MELO3C021311, MELO3C026541, MELO3C012472, MELO3C016029, MELO3C010204, MELO3C011036, MELO3C000259, MELO3C000263, MELO3C000326,
MELO3C015707, MELO3C017251, MELO3C003126, MELO3C000079, MELO3C000828, MELO3C011199, MELO3C005319, MELO3C014947, MELO3C015175, MELO3C027399, MELO3C000498, MELO3C022960, MELO3C018656, MELO3C008614, MELO3C019092, MELO3C013853, MELO3C006817, MELO3C024767, MELO3C026788, MELO3C009234, MELO3C017009, MELO3C008867, MELO3C025144, MELO3C023708, MELO3C001019,
MELO3C010913, MELO3C027159, MELO3C024428, MELO3C000264, MELO3C027115, MELO3C012919, MELO3C014929, MELO3C004113, MELO3C026114, MELO3C015781, MELO3C021128, MELO3C016254, MELO3C014863, MELO3C018645, MELO3C017935, MELO3C025064, MELO3C020829, MELO3C018386, MELO3C022496, MELO3C019053, MELO3C013421, MELO3C016994, MELO3C005598, MELO3C003886, MELO3C007301,
MELO3C017945, MELO3C017850, MELO3C019227, MELO3C026422, MELO3C017512, MELO3C012926, MELO3C001183, MELO3C022631, MELO3C005742, MELO3C014622, MELO3C000596, MELO3C027200, MELO3C022468, MELO3C014608, MELO3C020113, MELO3C005044, MELO3C014200, MELO3C017084, MELO3C013024, MELO3C018156, MELO3C023961, MELO3C000740, MELO3C000598, MELO3C000207, MELO3C022381,
MELO3C000717, MELO3C024725, MELO3C018103, MELO3C019029, MELO3C004529, MELO3C002494, MELO3C000181, MELO3C003103, MELO3C012303, MELO3C004711, MELO3C025709, MELO3C014085, MELO3C012085, MELO3C021022, MELO3C000373, MELO3C026305, MELO3C000139, MELO3C000501, MELO3C001103, MELO3C011992, MELO3C000675, MELO3C024590, MELO3C024619, MELO3C009409, MELO3C000471,
MELO3C006338, MELO3C012534, MELO3C012201, MELO3C000098, MELO3C024677, MELO3C008811, MELO3C014897, MELO3C024896, MELO3C021492, MELO3C008635, MELO3C000021, MELO3C027173, MELO3C000594, MELO3C019093, MELO3C000509, MELO3C000407, MELO3C019856, MELO3C007690, MELO3C007553, MELO3C015040, MELO3C022948, MELO3C000408, MELO3C025826, MELO3C010036, MELO3C008037,
MELO3C023626, MELO3C022913, MELO3C000348, MELO3C003949, MELO3C000476, MELO3C018393, MELO3C000477, MELO3C000096, MELO3C005868, MELO3C002759, MELO3C000470, MELO3C000195, MELO3C001007, MELO3C016801, MELO3C000059, MELO3C025533, MELO3C011857, MELO3C010050, MELO3C021119, MELO3C021820, MELO3C024649, MELO3C002097, MELO3C012469, MELO3C027317, MELO3C009921,
MELO3C023574, MELO3C024174, MELO3C014158, MELO3C004268, MELO3C026321, MELO3C016676, MELO3C005164, MELO3C020021, MELO3C008147, MELO3C000571, MELO3C003633, MELO3C000679, MELO3C017545, MELO3C012395, MELO3C020831, MELO3C023565, MELO3C006557, MELO3C002100, MELO3C015317, MELO3C017720, MELO3C019636, MELO3C025180, MELO3C026718, MELO3C009005, MELO3C011241,
MELO3C011869, MELO3C002499, MELO3C000451, MELO3C011188, MELO3C009652, MELO3C000396, MELO3C003466, MELO3C018395, MELO3C023800, MELO3C000287, MELO3C007428, MELO3C025428, MELO3C000267, MELO3C005644, MELO3C017128, MELO3C018507, MELO3C005010, MELO3C000368, MELO3C006130, MELO3C016879, MELO3C007409, MELO3C008687, MELO3C016895, MELO3C006920, MELO3C027153,
MELO3C000544, MELO3C012279, MELO3C020808, MELO3C003279, MELO3C000652, MELO3C006200, MELO3C000284, MELO3C005059, MELO3C013254, MELO3C007020, MELO3C006284, MELO3C001164, MELO3C000299, MELO3C007936, MELO3C009362, MELO3C022181, MELO3C027292, MELO3C023006, MELO3C019339, MELO3C027245, MELO3C005208, MELO3C015497, MELO3C004739, MELO3C014831, MELO3C027338,
MELO3C005749, MELO3C010361, MELO3C000674, MELO3C018710, MELO3C027313, MELO3C007798
